Organism: Carpinus fangiana
Source: MapMan bin assignment (PLAZA 5.0)

Genes assigned to this bin (2):
- Cfa012243
- Cfa012242

MapMan bin: Enzyme classification > EC_4 lyases > EC_4.6 phosphorus-oxygen lyase
Identifier: 50.4.5
Parent bin: Enzyme classification > EC_4 lyases
